Organism: Aliidiomarina sanyensis. Proteins placed by automatic annotation (unreviewed entries).

Sub-pathway: isopentenyl diphosphate from 1-deoxy-D-xylulose 5-phosphate
Step 1 of 6: 1-deoxy-D-xylulose-5-phosphate reductoisomerase (EC 1.1.1.267). Genes: dxr (CWE11_00420, A0A432WRG7)
  2-C-methyl-D-erythritol 4-phosphate + NADP(+) = 1-deoxy-D-xylulose 5-phosphate + NADPH + H(+) [RHEA:13717]
Step 2 of 6: 2-C-methyl-D-erythritol 4-phosphate cytidylyltransferase (EC 2.7.7.60). Genes: ispD (CWE11_00600, A0A432WRG1)
  2-C-methyl-D-erythritol 4-phosphate + CTP + H(+) = 4-CDP-2-C-methyl-D-erythritol + diphosphate [RHEA:13429]
Step 3 of 6: 4-(cytidine 5'-diphospho)-2-C-methyl-D-erythritol kinase (EC 2.7.1.148). Genes: ispE (CWE11_08405, A0A432WEN9)
  4-CDP-2-C-methyl-D-erythritol + ATP = 4-CDP-2-C-methyl-D-erythritol 2-phosphate + ADP + H(+) [RHEA:18437]
Step 4 of 6: 2-C-methyl-D-erythritol 2,4-cyclodiphosphate synthase (EC 4.6.1.12). Genes: ispF (CWE11_00605, A0A432WRC4)
  4-CDP-2-C-methyl-D-erythritol 2-phosphate = 2-C-methyl-D-erythritol 2,4-cyclic diphosphate + CMP [RHEA:23864]
Step 5 of 6: (E)-4-hydroxy-3-methylbut-2-enyl-diphosphate synthase (flavodoxin) (EC 1.17.7.3). Genes: ispG (CWE11_06940, A0A432WG82)
  (2E)-4-hydroxy-3-methylbut-2-enyl diphosphate + oxidized [flavodoxin] + H2O + 2 H(+) = 2-C-methyl-D-erythritol 2,4-cyclic diphosphate + reduced [flavodoxin] [RHEA:43604]
Step 6 of 6: 4-hydroxy-3-methylbut-2-enyl diphosphate reductase (EC 1.17.7.4). Genes: ispH (CWE11_07175, A0A432WGJ1)
  dimethylallyl diphosphate + 2 oxidized [2Fe-2S]-[ferredoxin] + H2O = (2E)-4-hydroxy-3-methylbut-2-enyl diphosphate + 2 reduced [2Fe-2S]-[ferredoxin] + 2 H(+) [RHEA:24825]
  isopentenyl diphosphate + 2 oxidized [2Fe-2S]-[ferredoxin] + H2O = (2E)-4-hydroxy-3-methylbut-2-enyl diphosphate + 2 reduced [2Fe-2S]-[ferredoxin] + 2 H(+) [RHEA:24488]

Pathway: isopentenyl diphosphate biosynthesis via DXP pathway (isoprenoid biosynthesis) in Aliidiomarina sanyensis.
